A KEGG organism pathway
Organism: Megalodesulfovibrio gigas (Prokaryotes > Bacteria > Thermodesulfobacteriota > Megalodesulfovibrio)
Derived from the reference map by orthology, which does not show that the pathway is active here.

[Reaction sequence 1 (genes listed for only part of it)]
Step 1: GTP => Formamidopyrimidine nucleoside triphosphate. GTP + H2O <=> Formamidopyrimidine nucleoside triphosphate (R00428, EC 3.5.4.16). Catalysed by GTP cyclohydrolase IB: DGI_1805, DGI_1879.
Step 2: Formamidopyrimidine nucleoside triphosphate => 2,5-Diaminopyrimidine nucleoside triphosphate. Formamidopyrimidine nucleoside triphosphate + H2O <=> 2,5-Diaminopyrimidine nucleoside triphosphate + Formate (R05046, EC 3.5.4.16). Catalysed by GTP cyclohydrolase IB: DGI_1805, DGI_1879.
Step 3: 2,5-Diaminopyrimidine nucleoside triphosphate <=> 2,5-Diamino-6-(5'-triphosphoryl-3',4'-trihydroxy-2'-oxopentyl)-amino-4-oxopyrimidine (R05048, EC 3.5.4.16). Catalysed by GTP cyclohydrolase IB: DGI_1805, DGI_1879.
Step 4: 2,5-Diamino-6-(5'-triphosphoryl-3',4'-trihydroxy-2'-oxopentyl)-amino-4-oxopyrimidine => 7,8-Dihydroneopterin 3'-triphosphate. 7,8-Dihydroneopterin 3'-triphosphate + H2O <=> 2,5-Diamino-6-(5'-triphosphoryl-3',4'-trihydroxy-2'-oxopentyl)-amino-4-oxopyrimidine (R04639, EC 3.5.4.16). Catalysed by GTP cyclohydrolase IB: DGI_1805, DGI_1879.
Step 5: 7,8-Dihydroneopterin 3'-triphosphate => Dihydroneopterin phosphate. Reaction R04638. No gene is listed for this step.
Step 6: Dihydroneopterin phosphate => 7,8-Dihydroneopterin. Reaction R04621. No gene is listed for this step.
Alternative to steps 5-6: 7,8-Dihydroneopterin 3'-triphosphate => 7,8-Dihydroneopterin. 7,8-Dihydroneopterin 3'-triphosphate + 3 H2O <=> 7,8-Dihydroneopterin + 3 Orthophosphate (R04620, EC 3.1.3.1). Catalysed by alkaline phosphatase: DGI_2137.
Step 7: 7,8-Dihydroneopterin => 6-(Hydroxymethyl)-7,8-dihydropterin. Reaction R03504. No gene is listed for this step.
Step 8: 6-(Hydroxymethyl)-7,8-dihydropterin => 6-Hydroxymethyl-7,8-dihydropterin diphosphate. ATP + 6-(Hydroxymethyl)-7,8-dihydropterin <=> AMP + 6-Hydroxymethyl-7,8-dihydropterin diphosphate (R03503, EC 2.7.6.3). Catalysed by 2-amino-4-hydroxy-6-hydroxymethyldihydropteridine diphosphokinase: DGI_2277.
Step 9: From the product of step 7: 6-(Hydroxymethyl)-7,8-dihydropterin => Dihydropteroate. 6-(Hydroxymethyl)-7,8-dihydropterin + 4-Aminobenzoate <=> Dihydropteroate + H2O (R03066, EC 2.5.1.15). Catalysed by dihydropteroate synthase: DGI_0301.
Step 10: From the product of step 8: 6-Hydroxymethyl-7,8-dihydropterin diphosphate => Dihydropteroate. 6-Hydroxymethyl-7,8-dihydropterin diphosphate + 4-Aminobenzoate <=> Diphosphate + Dihydropteroate (R03067, EC 2.5.1.15). Catalysed by dihydropteroate synthase: DGI_0301.
Step 11: Dihydropteroate => Dihydrofolate. ATP + Dihydropteroate + L-Glutamate <=> ADP + Orthophosphate + Dihydrofolate (R02237, EC 6.3.2.12, 6.3.2.17). Catalysed by dihydrofolate synthase / folylpolyglutamate synthase: DGI_1862.
Step 12: Dihydrofolate <=> Tetrahydrofolate. Reaction R00936 or R00939. No gene is listed for this step.

[Further reactions]
GTP => 2,5-Diamino-6-(5-phospho-D-ribosylamino)pyrimidin-4(3H)-one. GTP + 4 H2O <=> Formate + 2,5-Diamino-6-(5-phospho-D-ribosylamino)pyrimidin-4(3H)-one + 2 Orthophosphate (R00425, EC 3.5.4.25). Catalysed by 3,4-dihydroxy 2-butanone 4-phosphate synthase / GTP cyclohydrolase II: DGI_1906.
7,8-Dihydroneopterin 3'-triphosphate => 6-Carboxy-5,6,7,8-tetrahydropterin. 7,8-Dihydroneopterin 3'-triphosphate + H2O <=> 6-Carboxy-5,6,7,8-tetrahydropterin + Acetaldehyde + Triphosphate (R09959, EC 4.1.2.50). Catalysed by 6-pyruvoyltetrahydropterin/6-carboxytetrahydropterin synthase: DGI_0099.
7,8-Dihydroneopterin 3'-triphosphate => 6-Pyruvoyltetrahydropterin. 7,8-Dihydroneopterin 3'-triphosphate <=> 6-Pyruvoyltetrahydropterin + Triphosphate (R04286, EC 4.2.3.12). Catalysed by 6-pyruvoyltetrahydropterin/6-carboxytetrahydropterin synthase: DGI_0099.
GTP => (8S)-3',8-Cyclo-7,8-dihydroguanosine 5'-triphosphate. GTP + S-Adenosyl-L-methionine + Reduced acceptor <=> (8S)-3',8-Cyclo-7,8-dihydroguanosine 5'-triphosphate + 5'-Deoxyadenosine + L-Methionine + Acceptor (R09394, EC 4.1.99.22). Catalysed by GTP 3',8-cyclase: moaA (DGI_0763).
(8S)-3',8-Cyclo-7,8-dihydroguanosine 5'-triphosphate => Precursor Z. (8S)-3',8-Cyclo-7,8-dihydroguanosine 5'-triphosphate + H2O <=> Precursor Z + Diphosphate (R11372, EC 4.6.1.17). Catalysed by cyclic pyranopterin monophosphate synthase: DGI_0268.
4-(beta-D-Ribofuranosyl)aniline 5'-phosphate + 6-Hydroxymethyl-7,8-dihydropterin diphosphate => N-[(7,8-Dihydropterin-6-yl)methyl]-4-(beta-D-ribofuranosyl)aniline 5'-phosphate. 6-Hydroxymethyl-7,8-dihydropterin diphosphate + 4-(beta-D-Ribofuranosyl)aniline 5'-phosphate <=> N-[(7,8-Dihydropterin-6-yl)methyl]-4-(beta-D-ribofuranosyl)aniline 5'-phosphate + Diphosphate (R10339, EC 2.5.1.105). Catalysed by 7,8-dihydropterin-6-yl-methyl-4-(beta-D-ribofuranosyl)aminobenzene 5'-phosphate synthase: DGI_0057.
Tetrahydrofolate <=> THF-L-glutamate. ATP + Tetrahydrofolate + L-Glutamate <=> ADP + Orthophosphate + THF-L-glutamate (R00942, EC 6.3.2.17). Catalysed by dihydrofolate synthase / folylpolyglutamate synthase: DGI_1862.
Chorismate => 4-Amino-4-deoxychorismate. Chorismate + L-Glutamine <=> 4-Amino-4-deoxychorismate + L-Glutamate (R01716, EC 2.6.1.85). Catalysed by para-aminobenzoate synthetase / 4-amino-4-deoxychorismate lyase: DGI_1600.
4-Amino-4-deoxychorismate => 4-Aminobenzoate. 4-Amino-4-deoxychorismate <=> 4-Aminobenzoate + Pyruvate (R05553, EC 4.1.3.38). Catalysed by para-aminobenzoate synthetase / 4-amino-4-deoxychorismate lyase: DGI_1600.
5,6,7,8-Tetrahydromethanopterin => Tetrahydrosarcinapterin. ATP + 5,6,7,8-Tetrahydromethanopterin + L-Glutamate <=> ADP + Orthophosphate + Tetrahydrosarcinapterin (R09594, EC 6.3.2.33). Catalysed by tetrahydromethanopterin:alpha-L-glutamate ligase: DGI_0284.
THF-polyglutamate <=> THF-polyglutamate. ATP + THF-polyglutamate(n) + L-Glutamate <=> ADP + Orthophosphate + THF-polyglutamate(n+1) (R04241, EC 6.3.2.17). Catalysed by dihydrofolate synthase / folylpolyglutamate synthase: DGI_1862.

This pathway is Folate biosynthesis - Megalodesulfovibrio gigas.
KEGG pathway dgg00790
Class: Metabolism > Metabolism of cofactors and vitamins
